Biotin metabolism - Vibrio gazogenes
KEGG pathway vga00780
Organism: Vibrio gazogenes (Prokaryotes > Bacteria > other Gammaproteobacteria > Vibrio)
Projected from a reference pathway through KEGG orthologs, so not all of it need apply to this organism.
Class: Metabolism > Metabolism of cofactors and vitamins

Biotin biosynthesis, pimeloyl-ACP/CoA => biotin (module M00123, complete in this genome)
1) Pimeloyl-[acyl-carrier protein] => 8-Amino-7-oxononanoate. Pimeloyl-[acyl-carrier protein] + L-Alanine <=> 8-Amino-7-oxononanoate + Acyl-carrier protein + CO2 (R10124, EC 2.3.1.47). Catalysed by 8-amino-7-oxononanoate synthase: BSQ33_02745.
2) New starting compound: Pimeloyl-CoA => 8-Amino-7-oxononanoate. Pimeloyl-CoA + L-Alanine <=> 8-Amino-7-oxononanoate + CoA + CO2 (R03210, EC 2.3.1.47). Catalysed by 8-amino-7-oxononanoate synthase: BSQ33_02745.
3) 8-Amino-7-oxononanoate => 7,8-Diaminononanoate. S-Adenosyl-L-methionine + 8-Amino-7-oxononanoate <=> S-Adenosyl-4-methylthio-2-oxobutanoate + 7,8-Diaminononanoate (R03231, EC 2.6.1.62). Catalysed by adenosylmethionine---8-amino-7-oxononanoate aminotransferase: BSQ33_02755.
4) 7,8-Diaminononanoate => Dethiobiotin. ATP + 7,8-Diaminononanoate + CO2 <=> ADP + Orthophosphate + Dethiobiotin (R03182, EC 6.3.3.3). Catalysed by dethiobiotin synthetase: BSQ33_02735.
5) Dethiobiotin => Biotin. Dethiobiotin + Sulfur donor + 2 S-Adenosyl-L-methionine + 2 e- + 2 H+ <=> Biotin + 2 L-Methionine + 2 5'-Deoxyadenosine (R01078, EC 2.8.1.6). Catalysed by biotin synthase: BSQ33_02750.

Pimeloyl-ACP biosynthesis, BioC-BioH pathway, malonyl-ACP => pimeloyl-ACP (module M00572, partly present)
1) Malonyl-[acyl-carrier protein] => Malonyl-[acp] methyl ester. S-Adenosyl-L-methionine + Malonyl-[acyl-carrier protein] <=> S-Adenosyl-L-homocysteine + Malonyl-[acp] methyl ester (R09543, EC 2.1.1.197). Catalysed by malonyl-CoA O-methyltransferase: BSQ33_02740.
2) Malonyl-[acp] methyl ester => 3-Ketoglutaryl-[acp] methyl ester. Malonyl-[acp] methyl ester + Malonyl-[acyl-carrier protein] <=> 3-Ketoglutaryl-[acp] methyl ester + CO2 + Acyl-carrier protein (R10115, EC 2.3.1.179, 2.3.1.41). Catalysed by 3-oxoacyl-[acyl-carrier-protein] synthase I: BSQ33_04000; 3-oxoacyl-[acyl-carrier-protein] synthase II: BSQ33_10425, BSQ33_10435, BSQ33_14220.
3) 3-Ketoglutaryl-[acp] methyl ester => 3-Hydroxyglutaryl-[acp] methyl ester. 3-Ketoglutaryl-[acp] methyl ester + NADPH + H+ <=> 3-Hydroxyglutaryl-[acp] methyl ester + NADP+ (R10116, EC 1.1.1.100). Catalysed by 3-oxoacyl-[acyl-carrier protein] reductase: BSQ33_10450, fabG (BSQ33_14210).
4) 3-Hydroxyglutaryl-[acp] methyl ester => Enoylglutaryl-[acp] methyl ester. 3-Hydroxyglutaryl-[acp] methyl ester <=> Enoylglutaryl-[acp] methyl ester + H2O (R10117, EC 4.2.1.59). Catalysed by 3-hydroxyacyl-[acyl-carrier-protein] dehydratase: BSQ33_04710.
5) Enoylglutaryl-[acp] methyl ester => Glutaryl-[acp] methyl ester. Reaction R10118. No gene is listed for this step.
6) Glutaryl-[acp] methyl ester => 3-Ketopimeloyl-[acp] methyl ester. Glutaryl-[acp] methyl ester + Malonyl-[acyl-carrier protein] <=> 3-Ketopimeloyl-[acp] methyl ester + CO2 + Acyl-carrier protein (R10119, EC 2.3.1.179, 2.3.1.41). Catalysed by 3-oxoacyl-[acyl-carrier-protein] synthase I: BSQ33_04000; 3-oxoacyl-[acyl-carrier-protein] synthase II: BSQ33_10425, BSQ33_10435, BSQ33_14220.
7) 3-Ketopimeloyl-[acp] methyl ester => 3-Hydroxypimeloyl-[acp] methyl ester. 3-Ketopimeloyl-[acp] methyl ester + NADPH + H+ <=> 3-Hydroxypimeloyl-[acp] methyl ester + NADP+ (R10120, EC 1.1.1.100). Catalysed by 3-oxoacyl-[acyl-carrier protein] reductase: BSQ33_10450, fabG.
8) 3-Hydroxypimeloyl-[acp] methyl ester => Enoylpimeloyl-[acp] methyl ester. 3-Hydroxypimeloyl-[acp] methyl ester <=> Enoylpimeloyl-[acp] methyl ester + H2O (R10121, EC 4.2.1.59). Catalysed by 3-hydroxyacyl-[acyl-carrier-protein] dehydratase: BSQ33_04710.
9) Enoylpimeloyl-[acp] methyl ester => Pimeloyl-[acyl-carrier protein] methyl ester. Reaction R10122. No gene is listed for this step.
10) Pimeloyl-[acyl-carrier protein] methyl ester => Pimeloyl-[acyl-carrier protein]. Pimeloyl-[acyl-carrier protein] methyl ester + H2O <=> Pimeloyl-[acyl-carrier protein] + Methanol (R09725, EC 3.1.1.85). Catalysed by pimeloyl-[acyl-carrier protein] methyl ester esterase: BSQ33_07560.

Further reactions
8-Amino-7-(carboxyamino)nonanoate => Dethiobiotin. 8-Amino-7-(carboxyamino)nonanoate + ATP <=> Dethiobiotin + ADP + Orthophosphate (R12934, EC 6.3.3.3). Catalysed by dethiobiotin synthetase: BSQ33_02735.
Biotin => Biotinyl-5'-AMP. ATP + Biotin <=> Diphosphate + Biotinyl-5'-AMP (R01074, EC 6.3.4.15). Catalysed by BirA family transcriptional regulator, biotin operon repressor / biotin---[acetyl-CoA-carboxylase] ligase: BSQ33_07320.
Biotinyl-5'-AMP => Holo-[carboxylase]. Biotinyl-5'-AMP + Apo-[carboxylase] <=> AMP + Holo-[carboxylase] (R05145, EC 6.3.4.15). Catalysed by BirA family transcriptional regulator, biotin operon repressor / biotin---[acetyl-CoA-carboxylase] ligase: BSQ33_07320.

Modules complete in this genome
Biotin biosynthesis, pimeloyl-ACP/CoA => biotin (M00123)
